Organism: Miscanthus sinensis
Source: MapMan bin assignment (PLAZA 5.0)

Genes assigned to this bin (3):
- Misin10G085700
- Misin10G117200
- Misin09G138700

MapMan bin: Photosynthesis > photophosphorylation > cytochrome b6/f complex > assembly > CCB cytochrome b6 maturation system (system IV) > assembly factor (CCB1)
Identifier: 1.1.2.9.1.1
Parent bin: Photosynthesis > photophosphorylation > cytochrome b6/f complex > assembly > CCB cytochrome b6 maturation system (system IV)
